Peptidyl-diphthamide biosynthesis in Tursiops truncatus

Class: Protein modification. Proteins placed by automatic annotation (unreviewed entries).

Member: diphthine--ammonia ligase (EC 6.3.1.14). Genes: DPH6 (A0A2U4BC77)
  diphthine-[translation elongation factor 2] + NH4(+) + ATP = diphthamide-[translation elongation factor 2] + AMP + diphosphate + H(+) [RHEA:19753]
Member: 2-(3-amino-3-carboxypropyl)histidine synthase (EC 2.5.1.108). Genes: DPH1 (A0A6J3QP17)
  L-histidyl-[translation elongation factor 2] + S-adenosyl-L-methionine = 2-[(3S)-amino-3-carboxypropyl]-L-histidyl-[translation elongation factor 2] + S-methyl-5'-thioadenosine + H(+) [RHEA:36783]
Member: diphthine methyl ester synthase (EC 2.1.1.314). Genes: DPH5 (A0A2U4A3P9)
  2-[(3S)-amino-3-carboxypropyl]-L-histidyl-[translation elongation factor 2] + 4 S-adenosyl-L-methionine = diphthine methyl ester-[translation elongation factor 2] + 4 S-adenosyl-L-homocysteine + 3 H(+) [RHEA:42652]
Other members. Genes: DPH2 (A0A2U4BJV2)
